Organism: Sphingopyxis bauzanensis. Proteins placed by automatic annotation (unreviewed entries).

Member: UDP-glucose 4-epimerase (EC 5.1.3.2). Genes: galE (CDQ92_20375, A0A246JIU9)
  UDP-alpha-D-glucose = UDP-alpha-D-galactose [RHEA:22168]

Pathway: galactose metabolism (carbohydrate metabolism) in Sphingopyxis bauzanensis.
